# Carbon fixation pathways in prokaryotes - Pseudochrobactrum algeriensis
KEGG pathway pscq00720
Organism: Pseudochrobactrum algeriensis (Prokaryotes > Bacteria > Alphaproteobacteria > Pseudochrobactrum)
The steps and any description are KEGG's general ones. This genome's genes are matched to them by orthology.
Only part of this genome's gene assignments is listed here.
Class: Metabolism > Energy metabolism

Reductive citrate cycle (Arnon-Buchanan cycle) (module M00173, partly present)
1) Acetyl-CoA => Pyruvate. Reaction R01196 or R10866.
2) Pyruvate => Phosphoenolpyruvate. ATP + Pyruvate + Orthophosphate <=> AMP + Phosphoenolpyruvate + Diphosphate (R00206, EC 2.7.9.1). Catalysed by pyruvate, orthophosphate dikinase: ppdK (KHQ08_05740).
3) Phosphoenolpyruvate => Oxaloacetate. Reaction R00345.
- Alternative to steps 2-3: Pyruvate => Oxaloacetate. ATP + Pyruvate + HCO3- <=> ADP + Orthophosphate + Oxaloacetate (R00344, EC 6.4.1.1). Catalysed by pyruvate carboxylase: pyc (KHQ08_15260).
4) Oxaloacetate => (S)-Malate. (S)-Malate + NAD+ <=> Oxaloacetate + NADH + H+ (R00342, EC 1.1.1.37). Catalysed by malate dehydrogenase: mdh (KHQ08_16990).
5) (S)-Malate <=> Fumarate. (S)-Malate <=> Fumarate + H2O (R01082, EC 4.2.1.2). Catalysed by fumarate hydratase, class II: fumC (KHQ08_05080).
6) Fumarate <=> Succinate. Quinone + Succinate <=> Hydroquinone + Fumarate (R02164, EC 1.3.5.1). Catalysed by succinate dehydrogenase flavoprotein subunit: KHQ08_16850; succinate dehydrogenase iron-sulfur subunit: KHQ08_16845; succinate dehydrogenase cytochrome b subunit: sdhC (KHQ08_16860); succinate dehydrogenase membrane anchor subunit: sdhD (KHQ08_16855).
7) Succinate => Succinyl-CoA. ATP + Succinate + CoA <=> ADP + Orthophosphate + Succinyl-CoA (R00405, EC 6.2.1.5). Catalysed by succinyl-CoA synthetase alpha subunit: sucD (KHQ08_17000); succinyl-CoA synthetase beta subunit: sucC (KHQ08_16995).
8) Succinyl-CoA => 2-Oxoglutarate. Reaction R01197.
9) 2-Oxoglutarate => Isocitrate. Isocitrate + NADP+ <=> 2-Oxoglutarate + CO2 + NADPH + H+ (R00267, EC 1.1.1.42). Catalysed by isocitrate dehydrogenase: KHQ08_08555.
10) Isocitrate => cis-Aconitate. Isocitrate <=> cis-Aconitate + H2O (R01900, EC 4.2.1.3). Catalysed by aconitate hydratase A / 2-methylisocitrate dehydratase: acnA (KHQ08_02355).
11) cis-Aconitate => Citrate. Citrate <=> cis-Aconitate + H2O (R01325, EC 4.2.1.3). Catalysed by aconitate hydratase A / 2-methylisocitrate dehydratase: acnA.
12) Citrate => (3S)-Citryl-CoA. Reaction R01322.
13) (3S)-Citryl-CoA => Oxaloacetate + Acetyl-CoA. Reaction R00354.

Further reactions
- Acetyl-CoA => Malonyl-CoA. ATP + Acetyl-CoA + HCO3- <=> ADP + Orthophosphate + Malonyl-CoA (R00742, EC 6.4.1.2). Catalysed by acetyl-CoA carboxylase, biotin carboxylase subunit: accC (KHQ08_10455); acetyl-CoA carboxylase carboxyl transferase subunit alpha: KHQ08_17040; acetyl-CoA carboxylase carboxyl transferase subunit beta: accD (KHQ08_17335); acetyl-CoA carboxylase biotin carboxyl carrier protein: KHQ08_10450.
- Acetoacetyl-CoA => Acetyl-CoA. 2 Acetyl-CoA <=> CoA + Acetoacetyl-CoA (R00238, EC 2.3.1.9). Catalysed by acetyl-CoA C-acetyltransferase: KHQ08_03450, KHQ08_04605, KHQ08_15205.
- 10-Formyltetrahydrofolate => 5,10-Methenyltetrahydrofolate. 5,10-Methenyltetrahydrofolate + H2O <=> 10-Formyltetrahydrofolate + H+ (R01655, EC 3.5.4.9). Catalysed by methylenetetrahydrofolate dehydrogenase (NADP+) / methenyltetrahydrofolate cyclohydrolase: folD (KHQ08_04925).
- 5,10-Methenyltetrahydrofolate => 5,10-Methylenetetrahydrofolate. 5,10-Methylenetetrahydrofolate + NADP+ <=> 5,10-Methenyltetrahydrofolate + NADPH (R01220, EC 1.5.1.5). Catalysed by methylenetetrahydrofolate dehydrogenase (NADP+) / methenyltetrahydrofolate cyclohydrolase: folD.
- 5,10-Methylenetetrahydrofolate => 5-Methyltetrahydrofolate. 5-Methyltetrahydrofolate + NAD+ <=> 5,10-Methylenetetrahydrofolate + NADH + H+ (R07168, EC 1.5.1.54). Catalysed by methylenetetrahydrofolate reductase (NADH): metF (KHQ08_11950).
- Acetyl phosphate <=> Acetate. ATP + Acetate <=> ADP + Acetyl phosphate (R00315, EC 2.7.2.1). Catalysed by acetate kinase: KHQ08_12540.
- Acetate => Acetyl-CoA. ATP + Acetate + CoA <=> AMP + Diphosphate + Acetyl-CoA (R00235, EC 6.2.1.1). Catalysed by acetyl-CoA synthetase: KHQ08_03455, acs (KHQ08_15390).
